Organism: Belliella pelovolcani. Proteins placed by automatic annotation (unreviewed entries).

Other members. Genes: SAMN05421761_10658 (A0A1N7MG77)

Pathway: L-arabinan degradation (glycan metabolism) in Belliella pelovolcani.
